A6HEI3
Organism: Rattus norvegicus (translated from human by orthology)
Identifier: A6HEI3

Regulation collected from pathway and interaction resources:
Foxp3 regulates transcription of A6HEI3 [HTRIdb; PMID 20554955]
Binding partners, no direction known: Cdc42 [HINT, Lit-BM-17; PMID 10816584, 26496610, 33961781]